Arginine biosynthesis - Candidatus Mikella endobia
KEGG pathway cmik00220
Organism: Candidatus Mikella endobia (Prokaryotes > Bacteria > Enterobacteria > Mikella)
Derived from the reference map by orthology, which does not show that the pathway is active here.
Class: Metabolism > Amino acid metabolism

## Reactions
* L-Glutamine => Carbamoyl phosphate. 2 ATP + L-Glutamine + HCO3- + H2O <=> 2 ADP + Orthophosphate + L-Glutamate + Carbamoyl phosphate (R00575, EC 6.3.5.5). Catalysed by carbamoyl-phosphate synthase large subunit: carB (PMARG_ME00194); carbamoyl-phosphate synthase small subunit: carA (PMARG_ME00195).
* Carbamoyl phosphate => L-Citrulline. Carbamoyl phosphate + L-Ornithine <=> Orthophosphate + L-Citrulline (R01398, EC 2.1.3.3). Catalysed by ornithine carbamoyltransferase: argI (PMARG_ME00298).
* L-Glutamine => Ammonia. L-Glutamine + H2O <=> L-Glutamate + Ammonia (R00256, EC 6.3.5.5). Catalysed by carbamoyl-phosphate synthase large subunit: carB; carbamoyl-phosphate synthase small subunit: carA.
